Cell cycle organisation > DNA replication > preinitiation > MCM replicative DNA helicase complex > component MCM5
Brassica napus, MapMan bin assignment (PLAZA 5.0)

Identifier: 13.2.1.2.4
Parent bin: Cell cycle organisation > DNA replication > preinitiation > MCM replicative DNA helicase complex

Genes assigned to this bin (2):
- C03p55560
- A03p44710
